Regulon: maker-scaffold02275-augustus-gene-0.16 targets (part 13 of 24)
Species: Castanea mollissima
Database: PlantRegMap

Genes with the motif in their promoter, continued:
g33288, g16322, maker-scaffold08722-augustus-gene-0.6, g61827, g6893, g531, g77498, g28290, g67270, augustus_masked-scaffold19636-abinit-gene-0.0, g38099, g55313, maker-scaffold17786-snap-gene-0.7, maker-scaffold13380-augustus-gene-0.4, maker-scaffold04294-augustus-gene-0.17, g5478, augustus_masked-scaffold07962-abinit-gene-0.1, g5238, g43219, g54463, maker-scaffold12755-snap-gene-0.5, g14860, g61206, g42318, g70016,
g14000, g35726, maker-scaffold03498-snap-gene-0.38, g30476, maker-scaffold05947-augustus-gene-0.17, snap_masked-scaffold05766-abinit-gene-0.3, g24896, snap_masked-scaffold15827-abinit-gene-0.3, g65258, g12229, g9032, g37102, g74245, augustus_masked-scaffold14133-abinit-gene-0.0, g14719, maker-scaffold03322-snap-gene-0.29, augustus_masked-scaffold01722-abinit-gene-0.1, g70643, g33155, g50605, maker-scaffold02981-snap-gene-0.28, maker-scaffold02812-snap-gene-0.33, maker-scaffold05285-augustus-gene-0.20, snap_masked-scaffold14658-abinit-gene-0.1, g16653,
g55528, augustus_masked-scaffold05726-abinit-gene-0.4, augustus_masked-scaffold37443-abinit-gene-0.0, maker-scaffold07495-snap-gene-0.14, g25473, g29226, maker-scaffold05870-snap-gene-0.15, g61583, g70232, g12648, maker-scaffold00665-augustus-gene-0.29, augustus_masked-scaffold13817-abinit-gene-0.2, g65308, g61205, g46590, maker-scaffold06887-snap-gene-0.12, g66174, g68173, maker-scaffold12992-augustus-gene-0.4, g24018, maker-scaffold04975-snap-gene-0.14, maker-scaffold02343-snap-gene-0.23, g37118, g17220, maker-scaffold02519-augustus-gene-0.28,
g3786, g55093, g50262, g29271, g42880, g54467, g77158, g68149, augustus_masked-scaffold04320-abinit-gene-0.7, maker-scaffold00319-snap-gene-0.44, g55344, g3012, maker-scaffold14354-augustus-gene-0.6, g49759, maker-scaffold16284-augustus-gene-0.3, g37296, maker-scaffold01154-augustus-gene-0.34, g16728, g3218, maker-scaffold02711-augustus-gene-0.19, g48849, augustus_masked-scaffold00558-abinit-gene-0.5, g61228, maker-scaffold09933-snap-gene-0.11, maker-scaffold02983-snap-gene-0.20,
augustus_masked-scaffold00160-abinit-gene-0.0, g44283, g78294, g27625, maker-scaffold01798-snap-gene-0.22, maker-scaffold04739-augustus-gene-0.10, g19009, maker-scaffold02204-snap-gene-0.35, g41686, g32622, g35323, g20454, g55944, g43863, g13124, g16204, g16604, maker-scaffold01810-augustus-gene-0.24, g4763, g66861, g62775, g62501, g8495, g78942, g770,
maker-scaffold04077-snap-gene-0.6, g64845, g25528, g37257, g67379, g71921, g7256, g29103, g62067, g12930, augustus_masked-scaffold07861-abinit-gene-0.2, g14746, maker-scaffold00194-augustus-gene-1.23, maker-scaffold00729-augustus-gene-0.42, g54632, augustus_masked-scaffold01784-abinit-gene-0.4, g26455, augustus_masked-scaffold06096-abinit-gene-0.1, maker-scaffold00412-augustus-gene-1.25, maker-scaffold00310-snap-gene-0.51, g5150, g43520, g64455, g21429, g46182,
maker-scaffold06262-snap-gene-0.17, g39854, g37168, g48201, g19602, maker-scaffold08000-snap-gene-0.13, g48365, g46216, g52774, g4626, maker-scaffold00384-snap-gene-0.38, g29742, g21080, snap_masked-scaffold29377-abinit-gene-0.1, g22038, augustus_masked-scaffold01070-abinit-gene-0.20, maker-scaffold08510-augustus-gene-0.13, maker-scaffold05761-augustus-gene-0.8, maker-scaffold02320-snap-gene-0.33, augustus_masked-scaffold08181-abinit-gene-0.0, augustus_masked-scaffold06634-abinit-gene-0.2, maker-scaffold01292-augustus-gene-0.26, maker-scaffold06214-snap-gene-0.19, g74424, g40203,
augustus_masked-scaffold00217-abinit-gene-0.9, g7739, g5142, g54896, maker-scaffold01552-snap-gene-0.34, augustus_masked-scaffold01945-abinit-gene-0.4, g56871, g59595, g54693, maker-scaffold00854-snap-gene-0.49, g6556, g52181, augustus_masked-scaffold00938-abinit-gene-0.7, g57813, g36652, g39068, maker-scaffold13722-snap-gene-0.4, g31141, augustus_masked-scaffold01091-abinit-gene-0.5, maker-scaffold02034-snap-gene-0.20, snap_masked-scaffold02550-abinit-gene-0.16, maker-scaffold11698-snap-gene-0.14, g8261, g29408, g39215,
maker-scaffold16349-augustus-gene-0.3, maker-scaffold22239-augustus-gene-0.4, g20413, g75392, maker-scaffold12205-snap-gene-0.7, g33837, maker-scaffold20003-snap-gene-0.5, g17899, augustus_masked-scaffold09013-abinit-gene-0.2, g18036, maker-scaffold03416-snap-gene-0.30, maker-scaffold05271-snap-gene-0.16, g23414, maker-scaffold03101-snap-gene-0.27, g25500, maker-scaffold00640-snap-gene-0.55, g14019, g22577, maker-scaffold08983-augustus-gene-0.11, g1497, maker-scaffold04147-augustus-gene-0.18, maker-scaffold04419-snap-gene-0.23, maker-scaffold05588-augustus-gene-0.19, g28729, maker-scaffold01425-snap-gene-0.54,
g54710, snap_masked-scaffold19718-abinit-gene-0.3, g19387, maker-scaffold02056-augustus-gene-0.28, g42402, g76960, g54305, g32721, g61864, g28281, g24313, maker-scaffold02348-augustus-gene-0.25, maker-scaffold14716-augustus-gene-0.5, g7689, g11088, maker-scaffold13264-augustus-gene-0.6, g58890, g50205, g65600, maker-scaffold05467-augustus-gene-0.17, g75303, g56396, maker-scaffold03351-augustus-gene-0.25, g16087, g34537,
augustus_masked-scaffold01240-abinit-gene-0.1, maker-scaffold00882-augustus-gene-0.38, g911, g42642, maker-scaffold01571-augustus-gene-0.11, g66620, g55098, g64894, g62054, g71700, maker-scaffold01564-augustus-gene-0.45, g53939, g39020, maker-scaffold05951-augustus-gene-0.7, g33741, g40, maker-scaffold09647-augustus-gene-0.13, g51131, g29748, augustus_masked-scaffold03858-abinit-gene-0.4, maker-scaffold02266-augustus-gene-0.22, g65279, maker-scaffold07034-snap-gene-0.25, g46907, g55641,
maker-scaffold01355-snap-gene-0.38, g40258, g27386, g36886, g35066, g10329, maker-scaffold01035-augustus-gene-0.33, g7385, g6682, g49011, augustus_masked-scaffold10804-abinit-gene-0.0, g64789, g11761, g43180, g61133, g35797, g3950, maker-scaffold13526-snap-gene-0.9, g60963, maker-scaffold05904-augustus-gene-0.18, g41518, g77889, maker-scaffold02863-snap-gene-0.18, maker-scaffold08619-augustus-gene-0.11, g20970,
g67339, g59176, maker-scaffold04985-augustus-gene-0.10, g66811, g37980, g49414, g16953, g27681, g3422, g40564, g64460, maker-scaffold02740-augustus-gene-0.15, g19526, g36768, g76753, augustus_masked-scaffold02663-abinit-gene-0.4, g67969, g66758, g16414, g15430, maker-scaffold22071-augustus-gene-0.1, g1541, augustus_masked-scaffold05003-abinit-gene-0.3, maker-scaffold06564-snap-gene-0.6, augustus_masked-scaffold02193-abinit-gene-0.3,
g71012, maker-scaffold00559-snap-gene-0.26, g20495, maker-scaffold00517-snap-gene-0.37, maker-scaffold04258-snap-gene-0.19, g32135, g37979, g6066, g12573, g25543, g14078, g42815, augustus_masked-scaffold04111-abinit-gene-0.3, g21380, g29480, maker-scaffold04231-augustus-gene-0.29, maker-scaffold08506-snap-gene-0.9, g2612, g13773, g9475, g67984, g16349, snap_masked-scaffold04940-abinit-gene-0.10, g25716, maker-scaffold03289-augustus-gene-0.33,
g62383, maker-scaffold04854-snap-gene-0.14, g65534, g69178, maker-scaffold06294-augustus-gene-0.14, augustus_masked-scaffold01103-abinit-gene-0.11, g59156, g34441, g70701, g36798, maker-scaffold13519-augustus-gene-0.3, g6492, g11993, maker-scaffold02927-augustus-gene-0.15, maker-scaffold18715-augustus-gene-0.2, snap_masked-scaffold04496-abinit-gene-0.14, g45955, g79551, g38348, maker-scaffold08407-snap-gene-0.4, g542, maker-scaffold03189-augustus-gene-0.21, maker-scaffold03834-augustus-gene-0.13, g9891, g21116,
g62269, g71898, maker-scaffold13571-augustus-gene-0.6, g42905, g42514, g22115, g3008, g36880, maker-scaffold00128-augustus-gene-0.41, maker-scaffold10360-snap-gene-0.13, maker-scaffold00319-snap-gene-1.25, g50263, g8366, g53480, maker-scaffold00019-augustus-gene-1.40, g66088, maker-scaffold06512-augustus-gene-0.10, maker-scaffold19632-augustus-gene-0.2, g65318, g38911, maker-scaffold00423-augustus-gene-0.26, g127, maker-scaffold07670-augustus-gene-0.14, augustus_masked-scaffold01347-abinit-gene-0.12, g51536,
maker-scaffold24076-augustus-gene-0.2, g26085, maker-scaffold00901-augustus-gene-0.33, maker-scaffold00024-snap-gene-0.44, maker-scaffold05561-augustus-gene-0.11, augustus_masked-scaffold26579-abinit-gene-0.0, g40643, maker-scaffold04764-augustus-gene-0.14, g59342, g13785, maker-scaffold06349-snap-gene-0.16, g43688, g51647, g13726, g53300, augustus_masked-scaffold04447-abinit-gene-0.2, maker-scaffold07710-augustus-gene-0.12, g31137, g8127, g41577, g16654, g28971, g22419, g31622, g19587,
augustus_masked-scaffold32286-abinit-gene-0.0, g1004, maker-scaffold00786-augustus-gene-0.51, g46724, g12706, g47299, g36806, g36498, maker-scaffold00526-augustus-gene-0.39, augustus_masked-scaffold01620-abinit-gene-0.4, g29948, maker-scaffold01088-snap-gene-0.34, g4086, maker-scaffold00082-augustus-gene-0.35, g62408, maker-scaffold00927-augustus-gene-0.49, g49872, g33417, g2866, snap_masked-scaffold10783-abinit-gene-0.2, maker-scaffold17614-augustus-gene-0.4, g4767, g58443, g63160, maker-scaffold17585-augustus-gene-0.4,
g24061, maker-scaffold05130-augustus-gene-0.15, maker-scaffold04224-augustus-gene-0.20, maker-scaffold10628-snap-gene-0.6, g22748, g23927, g55754, snap_masked-scaffold28958-abinit-gene-0.1, g41769, g63833, maker-scaffold13859-snap-gene-0.7, maker-scaffold01594-augustus-gene-0.21, g53514, augustus_masked-scaffold34856-abinit-gene-0.0, maker-scaffold03286-augustus-gene-0.17, augustus_masked-scaffold03196-abinit-gene-0.1, g23387, g4202, g5946, g51186, snap_masked-scaffold38311-abinit-gene-0.1, maker-scaffold11602-snap-gene-0.13, maker-scaffold01177-snap-gene-0.41, g68434, augustus_masked-scaffold01369-abinit-gene-0.4,
maker-scaffold02416-augustus-gene-0.20, g25349, maker-scaffold00038-augustus-gene-2.18, g9387, maker-scaffold03755-augustus-gene-0.21, g17475, g58224, snap_masked-scaffold00196-abinit-gene-1.20, augustus_masked-scaffold18378-abinit-gene-0.1, maker-scaffold02060-snap-gene-0.38, g27121, augustus_masked-scaffold00024-abinit-gene-0.3, maker-scaffold01116-augustus-gene-0.32, g53302, maker-scaffold01025-snap-gene-0.36, augustus_masked-scaffold25246-abinit-gene-0.0, g24480, g26708, g47258, g25038, g63834, snap_masked-scaffold00239-abinit-gene-0.23, g42448, g24831, g47184,
g79134, augustus_masked-scaffold10153-abinit-gene-0.0, g38343, g26903, maker-scaffold13837-snap-gene-0.7, g76771, g323, maker-scaffold00878-snap-gene-0.38, augustus_masked-scaffold08506-abinit-gene-0.3, snap_masked-scaffold08559-abinit-gene-0.6, snap_masked-scaffold00395-abinit-gene-1.13, g10215, maker-scaffold06550-augustus-gene-0.13, g50690, g32316, maker-scaffold00296-snap-gene-0.28, g25875, g42866, g60369, g25849, g49523, g24968, g48876, g17863, g65729,
maker-scaffold33541-augustus-gene-0.2, maker-scaffold10507-augustus-gene-0.7, g30581, snap_masked-scaffold16266-abinit-gene-0.5, g54672, maker-scaffold01184-snap-gene-0.31, augustus_masked-scaffold22193-abinit-gene-0.1, g4073, g57044, maker-scaffold02112-augustus-gene-0.16, g65949, maker-scaffold08277-augustus-gene-0.8, maker-scaffold00272-snap-gene-1.18, g2534, g15066, g28691, g20025, g73243, g50823, g58486, g12868, g74623, maker-scaffold01836-augustus-gene-0.26, g30060, g27796,
g30420, maker-scaffold28965-snap-gene-0.4, maker-scaffold02026-augustus-gene-0.19, g15833, augustus_masked-scaffold02066-abinit-gene-0.5, maker-scaffold01495-snap-gene-0.39, g73981, maker-scaffold00299-snap-gene-0.37, g27212, g73977, g10386, g16824, g23943, augustus_masked-scaffold01359-abinit-gene-0.1, snap_masked-scaffold04347-abinit-gene-0.7, g8801, maker-scaffold00110-augustus-gene-1.43, g61035, g63814, g40586, g18629, g42472, maker-scaffold39414-augustus-gene-0.2, g71650, g54493,
g75563, maker-scaffold11695-augustus-gene-0.4, maker-scaffold01400-snap-gene-0.26, g16138, augustus_masked-scaffold00504-abinit-gene-1.1, maker-scaffold02959-snap-gene-0.21, augustus_masked-scaffold01582-abinit-gene-0.9, augustus_masked-scaffold05145-abinit-gene-0.5, g9819, augustus_masked-scaffold07545-abinit-gene-0.2, maker-scaffold00008-snap-gene-2.61, g15388, maker-scaffold00326-augustus-gene-0.32, augustus_masked-scaffold00570-abinit-gene-0.7, snap_masked-scaffold09961-abinit-gene-0.4, augustus_masked-scaffold06912-abinit-gene-0.1, maker-scaffold04858-snap-gene-0.9, g34002, maker-scaffold21819-snap-gene-0.2, g34687, g72726, g58807, augustus_masked-scaffold13590-abinit-gene-0.0, g14594, maker-scaffold03637-snap-gene-0.15,
augustus_masked-scaffold36364-abinit-gene-0.0, augustus_masked-scaffold04170-abinit-gene-0.0, maker-scaffold01858-snap-gene-0.33, snap_masked-scaffold10873-abinit-gene-0.13, g36127, augustus_masked-scaffold14787-abinit-gene-0.0, g51025, augustus_masked-scaffold00516-abinit-gene-0.12, g32189, g61854, g39372, g40524, snap_masked-scaffold10596-abinit-gene-0.6, g15209, g73274, g57383, g33434, maker-scaffold04461-augustus-gene-0.22, g41931, maker-scaffold02431-snap-gene-0.27, snap_masked-scaffold16649-abinit-gene-0.3, g15156, g42354, maker-scaffold16955-augustus-gene-0.3, g3686,
g13608, g56004, maker-scaffold00042-augustus-gene-2.17, augustus_masked-scaffold05119-abinit-gene-0.4, g76216, g29140, maker-scaffold03079-snap-gene-0.28, maker-scaffold18399-snap-gene-0.10, g13903, g34554, g46635, maker-scaffold04774-augustus-gene-0.9, g67923, g45639, g41046, g3973, maker-scaffold01659-snap-gene-0.27, g5299, g40972, g16524, g57230, maker-scaffold00935-snap-gene-0.30, g25819, g39573, maker-scaffold00005-augustus-gene-2.44,
g48750, g2051, g17548, g56883, augustus_masked-scaffold00021-abinit-gene-2.4, g71944, g12972, maker-scaffold00010-augustus-gene-1.35, maker-scaffold01001-snap-gene-0.36, augustus_masked-scaffold01004-abinit-gene-0.4, augustus_masked-scaffold02488-abinit-gene-0.12, g27957, g7791, maker-scaffold00249-augustus-gene-1.16, g50347, maker-scaffold09663-snap-gene-0.9, maker-scaffold00988-augustus-gene-0.37, maker-scaffold06871-snap-gene-0.25, g13447, g51247, maker-scaffold16317-snap-gene-0.5, g77017, g71641, g75198, maker-scaffold17315-augustus-gene-0.5,
maker-scaffold04057-snap-gene-0.21, augustus_masked-scaffold01678-abinit-gene-0.12, maker-scaffold03725-augustus-gene-0.14, snap_masked-scaffold23123-abinit-gene-0.2, g24683, augustus_masked-scaffold00065-abinit-gene-0.9, g39665, g39356, maker-scaffold05589-augustus-gene-0.17, g8105, g72906, g52533, maker-scaffold19835-augustus-gene-0.2, g15725, maker-scaffold08660-snap-gene-0.14, g61019, g49993, g61249, maker-scaffold05014-augustus-gene-0.16, g425, g50063, g42485, augustus_masked-scaffold01763-abinit-gene-0.2, g56357, maker-scaffold11434-augustus-gene-0.4,
g43593, g59639, g21473, g46832, g19628, g7194, g46087, g37436, g614, augustus_masked-scaffold00588-abinit-gene-0.2, g62217, g58319, augustus_masked-scaffold00326-abinit-gene-0.10, maker-scaffold33459-snap-gene-0.4, maker-scaffold08887-augustus-gene-0.15, maker-scaffold03579-augustus-gene-0.17, g50682, g42172, g68937, augustus_masked-scaffold12347-abinit-gene-0.3, g27649, g48032, g25972, g268, maker-scaffold00464-snap-gene-1.17,
g62664, maker-scaffold02532-snap-gene-0.29, maker-scaffold04988-snap-gene-0.23, augustus_masked-scaffold27076-abinit-gene-0.0, g15242, g30908, g42427, g47615, g20648, g19043, g67966, snap_masked-scaffold06527-abinit-gene-0.10, g56876, g34356, g67258, g70952, maker-scaffold03254-augustus-gene-0.19, g43410, maker-scaffold02846-snap-gene-0.36, maker-scaffold01476-augustus-gene-0.31, g22392, g58696, maker-scaffold10673-augustus-gene-0.11, g40718, maker-scaffold05977-snap-gene-0.21,
g56730, augustus_masked-scaffold04643-abinit-gene-0.5, maker-scaffold04064-augustus-gene-0.22, g74348, g29177, g63948, g4094, g12558, maker-scaffold08072-augustus-gene-0.12, g26796, g33454, augustus_masked-scaffold23855-abinit-gene-0.1, augustus_masked-scaffold01247-abinit-gene-0.14, g55463, augustus_masked-scaffold08320-abinit-gene-0.1, g65112, g14136, g6416, g1901, g15607, g67607, g44405, g16370, g70628, g11057,
g70955, augustus_masked-scaffold01045-abinit-gene-0.8, g10404, g63689, g43093, maker-scaffold03042-augustus-gene-0.21, g29123, maker-scaffold09415-snap-gene-0.16, maker-scaffold04477-augustus-gene-0.15, g13702, maker-scaffold38807-augustus-gene-0.2, g59785, augustus_masked-scaffold06991-abinit-gene-0.1, maker-scaffold10418-augustus-gene-0.4, g36181, g66628, g12562, g72971, g37981, augustus_masked-scaffold22060-abinit-gene-0.0, maker-scaffold15716-augustus-gene-0.8, maker-scaffold00367-augustus-gene-0.32, snap_masked-scaffold19433-abinit-gene-0.4, snap_masked-scaffold02673-abinit-gene-0.10, g26019,
g66257, g36503, augustus_masked-scaffold03716-abinit-gene-0.10, maker-scaffold00245-snap-gene-0.26, g61448, snap_masked-scaffold14891-abinit-gene-0.2, g29766, g26655, maker-scaffold24947-augustus-gene-0.4, g18768, g46667, snap_masked-scaffold18865-abinit-gene-0.1, g17577, snap_masked-scaffold00636-abinit-gene-0.30, augustus_masked-scaffold06378-abinit-gene-0.4, g55168, g35515, maker-scaffold02929-augustus-gene-0.19, g30220, augustus_masked-scaffold00364-abinit-gene-1.1, g72196, g67762, g49376, g54292, g20811,
g22792, g39081, augustus_masked-scaffold00370-abinit-gene-1.0, g46154, g65942, g72879, g63660, g70880, augustus_masked-scaffold04804-abinit-gene-0.3, maker-scaffold01368-snap-gene-0.32, maker-scaffold06015-augustus-gene-0.12, maker-scaffold00404-augustus-gene-0.32, maker-scaffold03004-augustus-gene-0.14, g15094, maker-scaffold12013-snap-gene-0.8, g51093, g15723, g11431, maker-scaffold02162-snap-gene-0.26, augustus_masked-scaffold05192-abinit-gene-0.1, g10589, g43913, g6975, g40308, g1789,
g59614, maker-scaffold00842-snap-gene-0.26, g21314, augustus_masked-scaffold01346-abinit-gene-0.4, maker-scaffold00269-snap-gene-0.34, g70192, g30367, g9205, g61636, g5964, g7105, g65305, maker-scaffold03668-snap-gene-0.11, g38847, g17722, g43196, augustus_masked-scaffold16553-abinit-gene-0.2, maker-scaffold01224-augustus-gene-0.27, maker-scaffold02665-augustus-gene-0.10, maker-scaffold13718-augustus-gene-0.8, g14305, g52170, g33575, maker-scaffold08536-snap-gene-0.14, g18643,
g79741, g7148, g45148, augustus_masked-scaffold00911-abinit-gene-0.1, g33652, maker-scaffold17191-augustus-gene-0.2, maker-scaffold02330-augustus-gene-0.13, g62182, g59514, g31058, g69243, g28601, g65973, g53512, maker-scaffold26975-augustus-gene-0.2, augustus_masked-scaffold00192-abinit-gene-0.4, g67143, snap_masked-scaffold13840-abinit-gene-0.5, g22672, maker-scaffold25876-augustus-gene-0.3, g68204, maker-scaffold06817-snap-gene-0.9, maker-scaffold07461-augustus-gene-0.14, g69549, g60925,
maker-scaffold01659-snap-gene-0.26, g26686, maker-scaffold04076-augustus-gene-0.19, maker-scaffold08276-snap-gene-0.20, maker-scaffold04102-augustus-gene-0.32, g16928, g43125, g74523, g2829, snap_masked-scaffold21679-abinit-gene-0.1, maker-scaffold01089-augustus-gene-0.36, maker-scaffold04301-augustus-gene-0.27, maker-scaffold14166-augustus-gene-0.9, maker-scaffold00299-snap-gene-1.14, g3836, g16758, g46861, maker-scaffold09316-snap-gene-0.10, augustus_masked-scaffold20161-abinit-gene-0.0, maker-scaffold13651-snap-gene-0.9, g35424, g64603, g70963, g5344, maker-scaffold15831-snap-gene-0.7,
g10966, g21910, g30871, g65647, g53898, maker-scaffold01466-snap-gene-0.36, g20189, maker-scaffold00150-snap-gene-1.25, augustus_masked-scaffold03214-abinit-gene-0.7, g66910, g45880, g15973, maker-scaffold25552-augustus-gene-0.2, g65637, g2310, maker-scaffold01330-augustus-gene-0.27, g69740, g43776, g26295, g22044, g16923, maker-scaffold03843-augustus-gene-0.15, g40911, g39867, g3119,
g69118, maker-scaffold20307-snap-gene-0.4, g19003, maker-scaffold02941-snap-gene-0.20, maker-scaffold04153-snap-gene-0.14, maker-scaffold04040-augustus-gene-0.14, g60440, g18687, maker-scaffold00073-snap-gene-1.46, maker-scaffold06979-augustus-gene-0.13, g44712, g37491, g22714, g55454, g19343, maker-scaffold03952-augustus-gene-0.13, g54344, g12100, maker-scaffold01606-augustus-gene-0.26, augustus_masked-scaffold15251-abinit-gene-0.0, g24610, g14834, maker-scaffold04605-snap-gene-0.18, maker-scaffold05461-snap-gene-0.19, maker-scaffold09424-augustus-gene-0.12,
g33223, g8975, g5966, g60126, g37211, g17329, maker-scaffold05359-augustus-gene-0.19, g30402, g67848, augustus_masked-scaffold09785-abinit-gene-0.2, maker-scaffold07849-augustus-gene-0.8, g49288, maker-scaffold01043-augustus-gene-0.22, g41119, g21463, g7728, g10948, snap_masked-scaffold19598-abinit-gene-0.4, g33959, maker-scaffold00167-augustus-gene-1.24, augustus_masked-scaffold12893-abinit-gene-0.1, g57745, augustus_masked-scaffold02895-abinit-gene-0.5, g24205, augustus_masked-scaffold24709-abinit-gene-0.0,
maker-scaffold01188-augustus-gene-0.29, g77370, maker-scaffold00145-snap-gene-0.32, g35465, maker-scaffold03282-snap-gene-0.29, g71101, g44507, g10528, g15830, augustus_masked-scaffold08553-abinit-gene-0.1, g35415, g70739, maker-scaffold06851-snap-gene-0.14, g50638, g44255, g7861, g43617, g60346, g29302, maker-scaffold01071-augustus-gene-0.31, g676, g14600, g40038, maker-scaffold01291-snap-gene-0.30, g18365,
g39164, g56686, g76163, g19641, snap_masked-scaffold08581-abinit-gene-0.6, g16498, g69828, augustus_masked-scaffold13759-abinit-gene-0.0, maker-scaffold02634-augustus-gene-0.20, g63300, g21559, maker-scaffold01813-snap-gene-0.35, g10017, g30360, maker-scaffold10779-snap-gene-0.7, g48759, maker-scaffold02788-augustus-gene-0.11, g7525, augustus_masked-scaffold02507-abinit-gene-0.7, maker-scaffold07112-snap-gene-0.16, g54143, g56607, g66596, maker-scaffold01023-augustus-gene-0.26, g70077,
augustus_masked-scaffold15004-abinit-gene-0.1, g26787, g67527, maker-scaffold04609-snap-gene-0.29, g2052, g27817, g47044, maker-scaffold08650-snap-gene-0.13, g10620, augustus_masked-scaffold02293-abinit-gene-0.9, maker-scaffold11145-augustus-gene-0.6, g15048, g28100, maker-scaffold01346-snap-gene-0.32, augustus_masked-scaffold02717-abinit-gene-0.2, augustus_masked-scaffold23727-abinit-gene-0.0, g8725, maker-scaffold00361-snap-gene-1.13, g34740, g48335, maker-scaffold17371-snap-gene-0.5, maker-scaffold09072-augustus-gene-0.9, g63886, g47257, g11623,
g39156, g44180, maker-scaffold00136-snap-gene-0.36, g26754, g2276, maker-scaffold00005-augustus-gene-0.26, g13861, maker-scaffold01088-augustus-gene-0.29, augustus_masked-scaffold04874-abinit-gene-0.1, g63399, g35213, g9198, maker-scaffold02549-snap-gene-0.30, g1062, maker-scaffold11014-snap-gene-0.12, g64327, maker-scaffold06412-snap-gene-0.19, snap_masked-scaffold03568-abinit-gene-0.10, g23428, g25805, maker-scaffold02991-augustus-gene-0.28, maker-scaffold02695-augustus-gene-0.25, g15332, augustus_masked-scaffold04063-abinit-gene-0.8, maker-scaffold01783-snap-gene-0.30,
g14617, maker-scaffold04373-augustus-gene-0.13, g36988, g72445, maker-scaffold14013-snap-gene-0.10, maker-scaffold02915-snap-gene-0.30, g23323, g4368, g14870, g49231, g43148, augustus_masked-scaffold18133-abinit-gene-0.1, g15239, g27719, g36171, g55468, maker-scaffold01663-augustus-gene-0.33, maker-scaffold16897-snap-gene-0.4, g840, g50733, g39083, g37285, maker-scaffold00506-augustus-gene-0.27, g31935, g9384,
maker-scaffold14158-augustus-gene-0.2, g29074, augustus_masked-scaffold01772-abinit-gene-0.3, maker-scaffold11271-snap-gene-0.24, g55997, maker-scaffold03580-augustus-gene-0.25, g17385, maker-scaffold00229-snap-gene-1.27, g74059, snap_masked-scaffold00363-abinit-gene-0.23, maker-scaffold03124-snap-gene-0.16, g44973, g5560, maker-scaffold12620-snap-gene-0.6, g78220, g57549, g46459, augustus_masked-scaffold05235-abinit-gene-0.1, g50535, snap_masked-scaffold01357-abinit-gene-0.20, maker-scaffold05203-augustus-gene-0.12, g14613, augustus_masked-scaffold03207-abinit-gene-0.7, augustus_masked-scaffold00884-abinit-gene-0.0, g1605,
g50496, g59871, maker-scaffold06405-augustus-gene-0.6, g26583, g9895, g56083, g8730, augustus_masked-scaffold04836-abinit-gene-0.1, g62491, maker-scaffold01093-snap-gene-0.32, maker-scaffold01654-snap-gene-0.29, augustus_masked-scaffold08554-abinit-gene-0.1, g42910, maker-scaffold01323-snap-gene-0.38, g56060, maker-scaffold01464-snap-gene-0.38, g68141, maker-scaffold05059-augustus-gene-0.10, g8219, g63022, g47606, augustus_masked-scaffold05491-abinit-gene-0.5, g4635, g40218, g10983,
augustus_masked-scaffold02590-abinit-gene-0.0, g37572, g2300, g27367, g24718, g73204, maker-scaffold23902-augustus-gene-0.1, maker-scaffold03468-snap-gene-0.36, g63556, g30940, g53949, maker-scaffold06881-snap-gene-0.12, g32847, g55768, maker-scaffold00729-snap-gene-0.45, maker-scaffold01561-snap-gene-0.31, g47006, maker-scaffold04950-augustus-gene-0.16, snap_masked-scaffold01457-abinit-gene-0.23, g23892, snap_masked-scaffold04017-abinit-gene-0.14, g30175, g18747, maker-scaffold04174-augustus-gene-0.17, g66974,
g24712, maker-scaffold03843-augustus-gene-0.16, g40233, g52494, g34458, maker-scaffold02207-augustus-gene-0.24, g66095, maker-scaffold02825-augustus-gene-0.31, g11630, augustus_masked-scaffold07258-abinit-gene-0.0, g69082, g58501, augustus_masked-scaffold09452-abinit-gene-0.1, g4103, g40944, maker-scaffold00167-snap-gene-0.47, g70864, g15736, augustus_masked-scaffold00306-abinit-gene-0.1, maker-scaffold06704-augustus-gene-0.12, maker-scaffold06524-snap-gene-0.11, maker-scaffold03582-augustus-gene-0.14, g43157, g51279, snap_masked-scaffold10029-abinit-gene-0.9,
g25449, g30566, g31734, augustus_masked-scaffold00649-abinit-gene-0.13, g26683, g56658, augustus_masked-scaffold01757-abinit-gene-0.8, maker-scaffold08908-snap-gene-0.11, g65577, maker-scaffold09896-snap-gene-0.11, g30520, g32350, g7188, augustus_masked-scaffold27783-abinit-gene-0.0, augustus_masked-scaffold12798-abinit-gene-0.1, g72795, augustus_masked-scaffold07961-abinit-gene-0.2, g78332, snap_masked-scaffold10639-abinit-gene-0.4, g26399, g27071, g40335, augustus_masked-scaffold09819-abinit-gene-0.4, maker-scaffold14875-augustus-gene-0.7, g31439,
g73, g71387, g20283, g69049, maker-scaffold00280-augustus-gene-0.25, g61065, g70257, g12206, g49789, g76599, g39202, g52906, augustus_masked-scaffold07373-abinit-gene-0.0, g21289, g64885, g34355, maker-scaffold00307-snap-gene-0.51, maker-scaffold04298-augustus-gene-0.15, maker-scaffold08029-snap-gene-0.19, augustus_masked-scaffold00332-abinit-gene-0.6, g51732, maker-scaffold00102-snap-gene-0.16, g8168, g38997, g50209,
g9359, maker-scaffold25073-augustus-gene-0.2, maker-scaffold00060-snap-gene-0.43, g33324, maker-scaffold00581-snap-gene-1.17, g28522, maker-scaffold03006-snap-gene-0.32, g68508, g37705, g49682, g1086, g55967, maker-scaffold06169-augustus-gene-0.14, g45190, g42128, g65841, maker-scaffold02441-snap-gene-0.18, augustus_masked-scaffold15503-abinit-gene-0.2, maker-scaffold21347-snap-gene-0.4, augustus_masked-scaffold09694-abinit-gene-0.2, g1445, g52793, g16491, g79903, g5645
